S-adenosyl-L-methionine cycle II in Dictyota dichotoma
Subsystem of 16bestgem Dictyota dichotoma MALE, a genome-scale metabolic model of Dictyota dichotoma. It holds 3 reactions and 5 genes.

1. S-Adenosyl-L-homocysteine hydrolase (ADENOSYLHOMOCYSTEINASE-RXN)
   S-adenosyl-L-homocysteine + H2O => L-homocysteine + adenosine  (cytosol)
   Genes: (D_dichotoma_M_contig235_7988_1) or (D_dichotoma_M_contig474_14772_1)

2. 5-methyltetrahydropteroyltri-L-glutamate:L-homocysteine S-methyltransferase (HOMOCYSMET-RXN)
   5-methyltetrahydropteroyl tri-L-glutamate + L-homocysteine => tetrahydropteroyl tri-L-glutamate + L-methionine  (cytosol)
   Genes: D_dichotoma_M_contig1406_3014_1 and D_dichotoma_M_contig1406_3013_1

3. ATP:L-methione S-adenosyltransferase (S-ADENMETSYN-RXN)
   ATP + L-methionine + H2O => S-adenosyl-L-methionine + phosphate + diphosphate  (cytosol)
   Genes: D_dichotoma_M_contig1071_642_1

Genes: D_dichotoma_M_contig235_7988_1, D_dichotoma_M_contig474_14772_1, D_dichotoma_M_contig1406_3014_1, D_dichotoma_M_contig1406_3013_1, D_dichotoma_M_contig1071_642_1